Pathway: Vitamin B6 metabolism - Mycobacterium mantenii
KEGG pathway mman00750
Organism: Mycobacterium mantenii (Prokaryotes > Bacteria > Actinomycetota > Mycobacterium)
Projected from a reference pathway through KEGG orthologs, so not all of it need apply to this organism.
Class: Metabolism > Metabolism of cofactors and vitamins

Reactions
  2-Oxo-3-hydroxy-4-phosphobutanoate <=> O-Phospho-4-hydroxy-L-threonine. O-Phospho-4-hydroxy-L-threonine + 2-Oxoglutarate <=> 2-Oxo-3-hydroxy-4-phosphobutanoate + L-Glutamate (R05085, EC 2.6.1.52). Catalysed by phosphoserine aminotransferase: serC (MMAN_51830).
  Pyridoxine phosphate => Pyridoxal phosphate. Pyridoxine phosphate + Oxygen <=> Hydrogen peroxide + Pyridoxal phosphate (R00278, EC 1.4.3.5). Catalysed by pyridoxamine 5'-phosphate oxidase: pdxH (MMAN_51900).
  D-Ribose 5-phosphate + D-Glyceraldehyde 3-phosphate + L-Glutamine => Pyridoxal phosphate. D-Ribose 5-phosphate + D-Glyceraldehyde 3-phosphate + L-Glutamine <=> Pyridoxal phosphate + L-Glutamate + 3 H2O + Orthophosphate (R10089, EC 4.3.3.6). Catalysed by pyridoxal 5'-phosphate synthase pdxS subunit: pdxS (MMAN_05240); pyridoxal 5'-phosphate synthase pdxT subunit: pdxT (MMAN_05260).
  O-Phospho-4-hydroxy-L-threonine => 4-Hydroxy-L-threonine. O-Phospho-4-hydroxy-L-threonine + H2O <=> 4-Hydroxy-L-threonine + Orthophosphate (R05086, EC 4.2.3.1). Catalysed by threonine synthase: thrC (MMAN_25960).
  Pyridoxine <=> Pyridoxal. Pyridoxine + NADP+ <=> Pyridoxal + NADPH + H+ (R01708, EC 1.1.1.65). Catalysed by pyridoxine 4-dehydrogenase: MMAN_05160, MMAN_53480, MMAN_56390.
  Pyridoxine <=> Pyridoxal. Pyridoxine + Oxygen <=> Pyridoxal + Hydrogen peroxide (R01711, EC 1.4.3.5). Catalysed by pyridoxamine 5'-phosphate oxidase: pdxH.
  Pyridoxamine phosphate => Pyridoxal phosphate. Pyridoxamine phosphate + H2O + Oxygen <=> Pyridoxal phosphate + Ammonia + Hydrogen peroxide (R00277, EC 1.4.3.5). Catalysed by pyridoxamine 5'-phosphate oxidase: pdxH.
  Pyridoxamine <=> Pyridoxal. Pyridoxamine + H2O + Oxygen <=> Pyridoxal + Ammonia + Hydrogen peroxide (R01710, EC 1.4.3.5). Catalysed by pyridoxamine 5'-phosphate oxidase: pdxH.

Modules complete in this genome
  Pyridoxal phosphate biosynthesis, R5P + glyceraldehyde-3P + glutamine => pyridoxal-P (M00916)
